Organism: Avibacterium volantium. Proteins placed by automatic annotation (unreviewed entries).

Sub-pathway: dUMP from dCTP (dUTP route)
Step 1 of 2: dCTP deaminase (EC 3.5.4.13). Genes: dcd (NCTC3438_02026, A0A3S4HKL9)
  dCTP + H2O + H(+) = dUTP + NH4(+) [RHEA:22680]
Step 2 of 2: dUTP diphosphatase (EC 3.6.1.23). Genes: dut (NCTC3438_00720, A0A3S4GYK8)
  dUTP + H2O = dUMP + diphosphate + H(+) [RHEA:10248]

Pathway: dUMP biosynthesis (pyrimidine metabolism) in Avibacterium volantium.
